Organism: Roseofilum reptotaenium AO1-A. Proteins placed by automatic annotation (unreviewed entries).

Member: UDP-N-acetylglucosamine diphosphorylase (EC 2.7.7.23); glucosamine-1-phosphate N-acetyltransferase (EC 2.3.1.157). Genes: glmU (BI308_11540, A0A1L9QRY7)
  N-acetyl-alpha-D-glucosamine 1-phosphate + UTP + H(+) = UDP-N-acetyl-alpha-D-glucosamine + diphosphate [RHEA:13509]
  alpha-D-glucosamine 1-phosphate + acetyl-CoA = N-acetyl-alpha-D-glucosamine 1-phosphate + CoA + H(+) [RHEA:13725]
Member: UDP-3-O-(3-hydroxymyristoyl)glucosamine N-acyltransferase (EC 2.3.1.191). Genes: lpxD (BI308_05615, A0A1L9QV59)
  a UDP-3-O-[(3R)-3-hydroxyacyl]-alpha-D-glucosamine + a (3R)-hydroxyacyl-[ACP] = a UDP-2-N,3-O-bis[(3R)-3-hydroxyacyl]-alpha-D-glucosamine + holo-[ACP] + H(+) [RHEA:53836]
Member: lipid-A-disaccharide synthase (EC 2.4.1.182). Genes: lpxB (BI308_08280, A0A1L9QTQ2)
  a lipid X + a UDP-2-N,3-O-bis[(3R)-3-hydroxyacyl]-alpha-D-glucosamine = a lipid A disaccharide + UDP + H(+) [RHEA:67828]

Pathway: LPS lipid A biosynthesis (bacterial outer membrane biogenesis) in Roseofilum reptotaenium AO1-A.
